A KEGG organism pathway
Organism: Bos taurus (cow) (Eukaryotes > Animals > Mammals > Artiodactyla)
Genes are placed on KEGG's reference pathway by orthology. The organism may not use every step.

Interactions and regulation (reference wiring, genes placed by orthology)
* FCGR3A activates SYK.
* SYK activates MAP3K7.
* MAP3K7 activates MAP2K1/MAP2K2/101905399 [MAP2K1] by phosphorylation.
* MAP2K1/MAP2K2/101905399 [MAP2K1] activates MAPK1/MAPK3 by phosphorylation.
* MAPK1/MAPK3 indirectly activates the complex of CYBB + CYBA + NCF1 + NCF2 + RAC1/RAC2 + NCF4.
* The complex of CYBB + CYBA + NCF1 + NCF2 + RAC1/RAC2 + NCF4 activates Hydrogen peroxide/Superoxide.
* Hydrogen peroxide/Superoxide indirectly activates ELANE.
* ELANE changes state to ELANE.
* RAF1 activates MAP2K1/MAP2K2/101905399 [MAP2K1] by phosphorylation.
* TLR7/TLR8 indirectly activates the complex of CYBB + CYBA + NCF1 + NCF2 + RAC1/RAC2 + NCF4.
* 12-O-Tetradecanoylphorbol 13-acetate indirectly activates PRKCA/PRKCB/PRKCG.
* PRKCA/PRKCB/PRKCG activates ATG7.
* PRKCA/PRKCB/PRKCG indirectly activates the complex of CYBB + CYBA + NCF1 + NCF2 + RAC1/RAC2 + NCF4.
* 100300716 [IGH] group (100300716 [IGH], 100300806 [IGH], 104968484 [IGH], 524810 [IGH]) binds FCGR1A and FCGR2A.
* FCGR2A binds SYK.
* SYK activates PLCB4 group (PLCB4, PLCB1, PLCB2, PLCB3, PLCG1, PLCG2) and PIK3CA group (PIK3CA, PIK3CD, PIK3CB, PIK3CG, PIK3R1, PIK3R2, PIK3R3, PIK3R5).
* SYK indirectly activates MAPK1/MAPK3.
* PLCB4 group activates Diacylglycerol and D-myo-Inositol 1,4,5-trisphosphate.
* Diacylglycerol activates PRKCA/PRKCB/PRKCG.
* PIK3CA group activates Phosphatidylinositol-3,4,5-trisphosphate.
* Phosphatidylinositol-3,4,5-trisphosphate activates AKT3/AKT1/AKT2 and NFKB1/RELA.
* AKT3/AKT1/AKT2 indirectly activates MTOR.
* MTOR indirectly activates ATG7.
* SRC activates FCGR1A, FCGR2A, ITGAM/ITGB2, ITGAL/ITGB2, CLEC7A, ITGAM, CR1L and C5AR1.
* CLEC7A binds SYK.
* ITGAL/ITGB2 binds SYK.
* ITGAM/ITGB2 binds SYK.
* C5AR1 binds SYK.
* C5AR1 indirectly activates Calcium cation.
* Calcium cation indirectly activates PADI4.
* PADI4 changes state to PADI4.
* CR1L binds SYK.
* CR1L indirectly activates Calcium cation.
* ITGAM binds SYK.
* ITGAM indirectly activates Calcium cation.
* VDAC1 group (VDAC1, VDAC2, VDAC3, SLC25A4, SLC25A5, SLC25A6, SLC25A31, PPIF, 132344463 [SLC25A4S], 787122 [SLC25A4S]) indirectly activates Hydrogen peroxide/Superoxide.
* MPO changes state to MPO.
* beta-D-Glucan activates ITGAM/ITGB2 and ITGAL/ITGB2.
* beta-D-Glucan activates CLEC7A.
* Mannan activates ITGAM/ITGB2 and ITGAL/ITGB2.
* C3 activates ITGAM.
* C3 activates CR1L.
* C5 activates C5AR1.
* Lipopolysaccharide activates TLR2 and TLR4.
* TLR4 indirectly activates MAPK12 group (MAPK12, MAPK14, MAPK13, MAPK11).
* TLR2 indirectly activates MAPK1/MAPK3.
* The complex of ITGA2B + ITGB3 binds FGA/FGB/FGG.
* FGA/FGB/FGG binds ITGAM/ITGB2.
* HMGB1 activates TLR2 and TLR4.
* VWF binds ITGAM/ITGB2.
* CASP4 activates GSDMD.
* SELP activates SELPLG.
* HMGB1 activates AGER.
* CASP1 activates GSDMD.

Genes
* PIK3CA (282306): phosphatidylinositol 4,5-bisphosphate 3-kinase catalytic subunit alpha isoform [K00922; EC 2.7.1.153]
* PIK3CD (504531): phosphatidylinositol 4,5-bisphosphate 3-kinase catalytic subunit delta isoform [K00922; EC 2.7.1.153]
* PIK3CB (517948): phosphatidylinositol 4,5-bisphosphate 3-kinase catalytic subunit beta isoform [K00922; EC 2.7.1.153]
* PIK3CG (530001): phosphatidylinositol 4,5-bisphosphate 3-kinase catalytic subunit gamma isoform [K00922; EC 2.7.1.153]
* PLCG1 (281987): 1-phosphatidylinositol 4,5-bisphosphate phosphodiesterase gamma-1 [K01116; EC 3.1.4.11]
* 505658: cathepsin G isoform X1 [K01319; EC 3.4.21.20]
* 509956: cathepsin G [K01319; EC 3.4.21.20]
* ELANE (100126050): neutrophil elastase precursor [K01327; EC 3.4.21.37]
* CASP1 (514214): caspase-1 isoform X1 [K01370; EC 3.4.22.36]
* NFKB1 (616115): nuclear factor NF-kappa-B p105 subunit [K02580]
* PIK3R1 (282307): phosphatidylinositol 3-kinase regulatory subunit alpha [K02649]
* PIK3R2 (282308): phosphatidylinositol 3-kinase regulatory subunit beta [K02649]
* PIK3R3 (286865): phosphatidylinositol 3-kinase regulatory subunit gamma [K02649]
* PIK3R5 (614838): phosphoinositide 3-kinase regulatory subunit 5 isoform X3 [K02649]
* PRKCA (282001): protein kinase C alpha type [K02677; EC 2.7.11.13]
* VWF (280958): von Willebrand factor precursor [K03900]
* FGA (522039): fibrinogen alpha chain precursor [K03903]
* FGB (510522): fibrinogen beta chain precursor [K03904]
* FGG (280792): fibrinogen gamma-B chain precursor [K03905]
* C3 (280677): complement C3 preproprotein [K03990]
* C5 (512045): complement C5a anaphylatoxin precursor [K03994]
* C5AR1 (493645): C5a anaphylatoxin chemotactic receptor 1 [K04010]
* CR1L (100138386): LOW QUALITY PROTEIN: complement component receptor 1-like protein [K04011]
* RAF1 (521196): RAF proto-oncogene serine/threonine-protein kinase [K04366; EC 2.7.11.1]
* 101905399: LOW QUALITY PROTEIN: dual specificity mitogen-activated protein kinase kinase 1-like [K04368; EC 2.7.12.2]
* MAP2K1 (533199): dual specificity mitogen-activated protein kinase kinase 1 [K04368; EC 2.7.12.2]
* MAP2K2 (510434): dual specificity mitogen-activated protein kinase kinase 2 [K04369; EC 2.7.12.2]
* MAPK1 (327672): mitogen-activated protein kinase 1 [K04371; EC 2.7.11.24]
* MAPK3 (531391): mitogen-activated protein kinase 3 [K04371; EC 2.7.11.24]
* RAC1 (281440): ras-related C3 botulinum toxin substrate 1 [K04392]
* CASP4 (338039): caspase-4 [K04394; EC 3.4.22.57, 3.4.22.64]
* MAP3K7 (529146): mitogen-activated protein kinase kinase kinase 7 [K04427; EC 2.7.11.25]
* MAPK12 (512943): mitogen-activated protein kinase 12 [K04441; EC 2.7.11.24]
* MAPK14 (534492): mitogen-activated protein kinase 14 [K04441; EC 2.7.11.24]
* MAPK13 (535327): mitogen-activated protein kinase 13 [K04441; EC 2.7.11.24]
* MAPK11 (618906): mitogen-activated protein kinase 11 [K04441; EC 2.7.11.24]
* AKT3 (100137872): RAC-gamma serine/threonine-protein kinase [K04456; EC 2.7.11.1]
* AKT1 (280991): RAC-alpha serine/threonine-protein kinase [K04456; EC 2.7.11.1]
* AKT2 (534923): RAC-beta serine/threonine-protein kinase [K04456; EC 2.7.11.1]
* RELA (508233): transcription factor p65 [K04735]
* CLCN5 (493644): H(+)/Cl(-) exchange transporter 5 isoform X2 [K05012]
* CLCN4 (511699): H(+)/Cl(-) exchange transporter 4 [K05012]
* CLCN3 (522719): H(+)/Cl(-) exchange transporter 3 [K05012]
* TLR7 (493686): toll-like receptor 7 [K05404]
* ACTB (280979): actin, cytoplasmic 1 [K05692]
* ACTG1 (404122): actin, cytoplasmic 2 [K05692]
* SRC (535742): proto-oncogene tyrosine-protein kinase Src [K05704; EC 2.7.10.2]
* ITGAL (281874): integrin alpha-L precursor [K05718]
* SYK (515515): tyrosine-protein kinase SYK [K05855; EC 2.7.10.2]
* PLCB4 (281985): 1-phosphatidylinositol 4,5-bisphosphate phosphodiesterase beta-4 [K05858; EC 3.1.4.11]
* PLCB1 (287026): 1-phosphatidylinositol 4,5-bisphosphate phosphodiesterase beta-1 [K05858; EC 3.1.4.11]
* PLCB2 (508888): 1-phosphatidylinositol 4,5-bisphosphate phosphodiesterase beta-2 [K05858; EC 3.1.4.11]
* PLCB3 (515669): 1-phosphatidylinositol 4,5-bisphosphate phosphodiesterase beta-3 [K05858; EC 3.1.4.11]
* PLCG2 (100337091): 1-phosphatidylinositol 4,5-bisphosphate phosphodiesterase gamma-2 [K05859; EC 3.1.4.11]
* VDAC1 (282119): voltage-dependent anion-selective channel protein 1 [K05862]
* 132344463: ADP/ATP translocase 3 [K05863]
* SLC25A4 (282478): ADP/ATP translocase 1 [K05863]
* SLC25A5 (282479): ADP/ATP translocase 2 [K05863]
* SLC25A6 (282480): ADP/ATP translocase 3 [K05863]
* SLC25A31 (541168): ADP/ATP translocase 4 [K05863]
* 787122: ADP/ATP translocase 1 [K05863]
* HDAC1 (404126): histone deacetylase 1 [K06067; EC 3.5.1.98]
* HDAC2 (407223): histone deacetylase 2 [K06067; EC 3.5.1.98]
* GP1BA (504977): LOW QUALITY PROTEIN: platelet glycoprotein Ib alpha chain [K06261]
* ITGAM (407124): integrin alpha-M precursor [K06461]
* FCGR3A (281766): low affinity immunoglobulin gamma Fc region receptor III-A isoform 1 precursor [K06463]
* ITGB2 (281877): integrin beta-2 precursor [K06464]
* FCGR2A (782652): low affinity immunoglobulin gamma Fc region receptor II-a [K06472]
* ITGA2B (515011): integrin alpha-IIb [K06476]
* ITGB3 (282642): integrin beta-3 precursor [K06493]
* SELP (281486): P-selectin precursor [K06496]
* FCGR1A (282227): high affinity immunoglobulin gamma Fc receptor I precursor [K06498]
* SELPLG (617434): P-selectin glycoprotein ligand 1 precursor [K06544]
* 100300716: immunoglobulin heavy variable 4-38-2 [K06856]
* 100300806: immunoglobulin heavy variable 4-59 isoform X1 [K06856]
* 104968484: immunoglobulin heavy variable 4-59 [K06856]
* 524810: IgM precursor [K06856]
* MTOR (100139219): serine/threonine-protein kinase mTOR [K07203; EC 2.7.11.1]
* RAC2 (327671): ras-related C3 botulinum toxin substrate 2 [K07860]
* CYBA (281111): cytochrome b-245 light chain [K08009]
* NCF2 (281346): neutrophil cytosol factor 2 [K08010]
* NCF1 (281345): neutrophil cytosol factor 1 [K08011]
* NCF4 (507859): neutrophil cytosol factor 4 [K08012]
* ATG7 (787967): ubiquitin-like modifier-activating enzyme ATG7 isoform 2 [K08337]
* PPIF (414346): peptidyl-prolyl cis-trans isomerase F, mitochondrial precursor [K09565; EC 5.2.1.8]
* AQP9 (516762): aquaporin-9 [K09877]
* CLEC7A (532865): C-type lectin domain family 7 member A [K10074]
* TLR2 (281534): toll-like receptor 2 precursor [K10159]
* TLR4 (281536): toll-like receptor 4 precursor [K10160]
* TLR8 (532262): toll-like receptor 8 precursor [K10170]
* MPO (511206): myeloperoxidase precursor [K10789; EC 1.11.2.2]
* HMGB1 (282691): high mobility group protein B1 [K10802]
* H2AC19 (100297758): histone H2A type 2-A [K11251]
* H2AC17 (104968446): histone H2A type 1 [K11251]
* H2AC7 (104975683): histone H2A type 1 [K11251]
* H2AC4 (104975684): histone H2A type 1-B [K11251]
* H2AZ1 (287016): histone H2A.Z [K11251]
* H2AC6 (506900): histone H2A type 1-C [K11251]
* H2AC20 (513666): histone H2A type 2-C [K11251]
* H2AL1Q (523631): H2A.L variant histone 1Q [K11251]
* 524176: histone H2A type 1 [K11251]
* 524236: histone H2A type 1-B [K11251]
* H2AC8 (524808): histone H2A type 1-B [K11251]
* 528006: Histone H2A-Bbd (H2A Barr body-deficient)-like [K11251]
* H2AC16 (529277): histone H2A type 1 [K11251]
* H2AX (531733): histone H2A.x [K11251]
* MACROH2A1 (532990): core histone macro-H2A.1 [K11251]
* MACROH2A2 (537167): core histone macro-H2A.2 [K11251]
* H2AC25 (538911): histone H2A type 3 [K11251]
* H2AC18 (541108): histone H2A type 2-A [K11251]
* H2AZ2 (613618): histone H2A.V [K11251]
* 614881: histone H2A type 3 [K11251]
* H2AC15 (614970): histone H2A type 1-D [K11251]
* H2AC21 (614974): histone H2A type 2-B [K11251]
* H2AC11 (616611): histone H2A type 1 [K11251]
* H2AC12 (616634): histone H2A type 1-H [K11251]
* H2AC14 (616790): H2A clustered histone 14 [K11251]
* H2AL3 (617633): histone H2A-Bbd type 1 [K11251]
* H2AJ (618489): histone H2A.J [K11251]
* H2AC10 (618824): histone H2A type 1 [K11251]
* H2AC13 (783767): histone H2A type 1-J [K11251]
* H2AC1 (787441): histone H2A type 1-A [K11251]
* 788724: histone H2A type 2-A [K11251]
* 100294980: histone H2B 1/2/3/4/6 [K11252]
* H2BC13 (100295221): histone H2B type 1-C/E/F/G/I [K11252]
* 100300167: histone H2B type 1-K [K11252]
* 100301024: histone H2B type 1-A [K11252]
* H2BC1 (100335534): histone H2B type 1-A [K11252]
* 101902714: late histone H2B.L4-like [K11252]
* H2BK1 (101904455): histone H2B type 2-K1 [K11252]
* H2BC9 (104968456): histone H2B type 1-C/E/F/G/I [K11252]
* H2BC16 (104975676): histone H2B type 1-C/E/F/G/I [K11252]
* 107131385: histone H2B type 2-E-like [K11252]
* 107132069: histone H2B type 1-H-like [K11252]
* 107132393: histone H2B type 1-L-like [K11252]
* 107132619: histone H2B type 1-C/E/F/G/I-like [K11252]
* 107132904: histone H2B type 1-H-like [K11252]
* 107133263: histone H2B type 1-L-like [K11252]
* 112442587: histone H2B type 1-K-like [K11252]
* 112446802: histone H2B type 2-E-like [K11252]
* 132345388: histone H2B type 1-K-like [K11252]
* 132345577: histone H2B type 2-E-like [K11252]
* 132345710: histone H2B type 1-C/E/F/G/I-like [K11252]
* 132345848: histone H2B type 1-C/E/F/G/I-like [K11252]
* 132346157: histone H2B type 2-E-like [K11252]
* 132346278: late histone H2B.L4-like [K11252]
* 132346643: histone H2B type 2-K1-like [K11252]
* H2BL1 (404073): histone H2B subacrosomal variant [K11252]
* H2BC7 (505183): histone H2B type 1-C/E/F/G/I [K11252]
* H2BC20 (506306): histone H2B type 1-C/E/F/G/I [K11252]
* 512612: histone H2B type 1-K [K11252]
* H2B (519934): histone H2B type 2-E [K11252]
* H2BC5 (519935): histone H2B type 1-D [K11252]
* H2BC26 (520120): histone H2B type 3-B [K11252]
* H2BC11 (522960): histone H2B type 1-J [K11252]
* 523458: histone H2B 1/2 [K11252]
* 523702: histone H2B type 1-L [K11252]
* 525433: histone H2B type 1-C/E/F/G/I [K11252]
* H2BC3 (525512): histone H2B type 1-B [K11252]
* 526064: histone H2B type 1-L [K11252]
* 526915: histone H2B type 1-H [K11252]
* 528342: histone H2B type 1-C/E/F/G/I [K11252]
* H2BC21 (537985): histone H2B type 2-E [K11252]
* 613363: histone H2B type 1-C/E/F/G/I [K11252]
* 613752: LOW QUALITY PROTEIN: putative histone H2B type 2-D [K11252]
* 614206: histone H2B type 1-C/E/F/G/I [K11252]
* 614619: late histone H2B.L4 [K11252]
* H2BC15 (614958): histone H2B type 1-N [K11252]
* H2BC19 (615043): histone H2B type 1 [K11252]
* H2BC18 (615091): histone H2B type 2-F [K11252]
* 615183: histone H2B type 2-K1 [K11252]
* 616431: late histone H2B.L4 [K11252]
* H2BC12 (616627): histone H2B type 1-K [K11252]
* H2BC17 (616776): histone H2B type 1-C/E/F/G/I [K11252]
* H2BC14 (616868): histone H2B type 1-C/E/F/G/I [K11252]
* 617043: histone H2B type 1-K [K11252]
* 618012: histone H2B type 1-C/E/F/G/I [K11252]
* 781410: histone H2B type 1-C/E/F/G/I [K11252]
* H2BC4 (787269): histone H2B type 1-C/E/F/G/I [K11252]
* H2BC6 (787465): histone H2B type 1-C/E/F/G/I [K11252]
* H2BC8 (787581): histone H2B [K11252]
* 100297725: histone H3.3A [K11253]
* 100847490: histone H3.3C-like [K11253]
* 107131750: histone H3.1 [K11253]
* 115945165: histone H3 [K11253]
* H3C6 (115945167): H3 clustered histone 6 [K11253]
* H3C8 (115945169): H3 clustered histone 8 [K11253]
* 115945171: histone H3 [K11253]
* 115945173: histone H3 [K11253]
* H3-3A (326601): histone H3.3 [K11253]
* H3C13 (504599): histone H3.2 [K11253]
* H3-5 (512741): histone H3.3C [K11253]
* H4C14 (516742): H4 clustered histone 14 [K11253, K11254]
* H3C1 (517139): histone H3.1 [K11253]
* H3-4 (518318): histone H3.1t [K11253]
* H4C19 (518961): H4 clustered histone 19 [K11253, K11254]
* H4C13 (528329): H4 clustered histone 13 [K11253, K11254]
* HIST2H3D (531990): histone H3 [K11253]
* H3-3D (539855): histone H3.3C-like [K11253]
* 613345: histone H3.3A [K11253]
* H3C12 (616800): histone H3.1 [K11253]
* H3C10 (616819): histone H3.1 [K11253]
* H3-3B (617051): histone H3.3 [K11253]
* 781224: histone H3.3A [K11253]
* H3C14 (788077): histone H3 [K11253]
* H3C2 (788250): histone H3.1 [K11253]
* HIST1H4D (100337407): histone H4 [K11254]
* 100847716: histone H4 [K11254]
* 104969236: histone H4-like [K11254]
* 107131556: histone H4-like [K11254]
* H4C3 (115945166): histone H4 [K11254]
* H4C6 (115945168): histone H4 [K11254]
* H4C7 (115945170): histone H4 [K11254]
* H4C12 (115945172): histone H4 [K11254]
* H4C2 (280691): histone H4 [K11254]
* 518124: uncharacterized protein LOC518124 [K11254]
* 525863: histone H4 [K11254]
* 526226: histone H4 [K11254]
* 526789: uncharacterized protein LOC526789 [K11254]
* H4C8 (527388): H4 clustered histone 8 [K11254]
* H4C11 (527645): histone H4 [K11254]
* H4C16 (530773): H4 histone 16 [K11254]
* H4C4 (617875): H4 clustered histone 4 [K11254]
* H4C1 (617905): H4 clustered histone 1 [K11254]
* 619094: histone H4 [K11254]
* HAT1 (509329): histone acetyltransferase type B catalytic subunit [K11303; EC 2.3.1.48]
* HDAC3 (404125): histone deacetylase 3 [K11404; EC 3.5.1.98]
* HDAC8 (540666): histone deacetylase 8 [K11405; EC 3.5.1.98]
* HDAC5 (504242): histone deacetylase 5 [K11406; EC 3.5.1.98]
* HDAC4 (517559): histone deacetylase 4 isoform X1 [K11406; EC 3.5.1.98]
* HDAC6 (513602): histone deacetylase 6 [K11407; EC 3.5.1.98]
* HDAC7 (509843): histone deacetylase 7 [K11408; EC 3.5.1.98]
* HDAC9 (535415): histone deacetylase 9 isoform X3 [K11409; EC 3.5.1.98]
* HDAC11 (519899): histone deacetylase 11 [K11418; EC 3.5.1.98]
* 112443481: cathelicidin antimicrobial peptide [K13916]
* 132342071: cathelicidin antimicrobial peptide [K13916]
* CATHL3 (281037): cathelicidin-3 precursor [K13916]
* CATHL1 (282164): cathelicidin-1 precursor [K13916]
* CATHL2 (282165): cathelicidin-2 precursor [K13916]
* CATHL4 (282166): cathelicidin-4 precursor [K13916]
* CATHL5 (282167): cathelicidin-5 precursor [K13916]
* CAMP (317650): cathelicidin-7 precursor [K13916]
* CATHL6 (317651): cathelicidin-6 precursor [K13916]
* 515991: cathelicidin antimicrobial peptide [K13916]
* VDAC2 (282120): voltage-dependent anion-selective channel protein 2 [K15040]
* VDAC3 (282716): voltage-dependent anion-selective channel protein 3 [K15041]
* HDAC10 (510654): polyamine deacetylase HDAC10 [K18671; EC 3.5.1.98]
* PRKCB (282325): protein kinase C beta type [K19662; EC 2.7.11.13]
* PRKCG (282002): protein kinase C gamma type [K19663; EC 2.7.11.13]
* AGER (280986): receptor for advanced glycosylation end products [K19722]
* GSDMD (513939): gasdermin-D [K20917]
* CYBB (281112): cytochrome b-245 heavy chain [K21421; EC 1.-.-.-]
* AZU1 (100336938): azurocidin [K24665]
* PADI4 (508161): protein-arginine deiminase type-4 [K24669; EC 3.5.3.15]

This pathway is Neutrophil extracellular trap formation - Bos taurus (cow).
KEGG pathway bta04613
Class: Organismal Systems > Immune system

Neutrophils play a central role in innate immune defense. One of the mechanisms of neutrophil action is the formation of neutrophil extracellular traps (NETs), the extracellular structures composed of chromatin coated with histones, proteases and granular and cytosolic proteins that help catch and kill microorganisms. NETs are formed by a process known as "NETosis" that can be triggered by microorganisms and endogenous stimuli, such as damage-associated molecular patterns and immune complexes, and involves activation in most cases of nicotinamide adenine dinucleotide phosphate (NADPH)-oxidase, which produces reactive oxygen species (ROS). Recent study has reported that there are two different mechanisms of NETosis, including a lytic NETosis and a vital NETosis. Lytic NETosis begins with nuclear delobulation and the disassembly of the nuclear envelope and continues with loss of cellular polarization, chromatin decondensation and plasma membrane rupture. Vital NETosis can occur independently of cell death and involves the secreted expulsion of nuclear chromatin that is accompanied by the release of granule proteins through degranulation.
